Organism: Oryzias latipes. Proteins placed by automatic annotation (unreviewed entries).

Member: tetrahydrofolate synthase (EC 6.3.2.17). Genes: fpgs (H2MVP5)
  (6S)-5,6,7,8-tetrahydrofolyl-(gamma-L-Glu)(n) + L-glutamate + ATP = (6S)-5,6,7,8-tetrahydrofolyl-(gamma-L-Glu)(n+1) + ADP + phosphate + H(+) [RHEA:10580]

Pathway: tetrahydrofolylpolyglutamate biosynthesis (cofactor biosynthesis) in Oryzias latipes.
